Egfr
Organism: Rattus norvegicus (translated from human by orthology)
Evidence: text mining, prediction, high-throughput screens or automatic expansion of pathway diagrams; not curated as such by hand
Identifier: Q9QX70

Text-mined or predicted regulation:
1. Phosphorylation at Thr679 by Egfr [RLIMS-P; PMID 15955874, 23520446, 3106361]; Hunk [REACH, Sparser; PMID 31597954, 32676513]; Pkd1 [REACH; PMID 26465157]; Trib3 [REACH; PMID 32694521]
2. Phosphorylation at Thr694 by Tnf [REACH; PMID 23822636, 26158630]; Egfr [RLIMS-P; PMID 27009355]; Egf [REACH; PMID 18762250]; Elf3 [REACH; PMID 1651323]
3. Phosphorylation at Tyr870 by Egf [REACH, Sparser; PMID 14568001, 15708576, 16843263, 19129184, 19766894, 20953304, 23262208, 23349873, 24582885, 25003232, 25321192, 26006730, 27495374, 27564112, 30120256, 31178865, 31952541, 34025398]; Tgfb1 [REACH, Sparser; PMID 19132220, 19365582, 20953304, 28943431]; A6KM34 [REACH, RLIMS-P, Sparser; PMID 22231447, 30926642]; Agt [REACH, Sparser; PMID 21637383, 23764065]; Ptk2 [REACH; PMID 21829547]; Tpt1 [REACH; PMID 19388149]; Tpt1l3 [REACH; PMID 19388149]; Csk [REACH; PMID 19166869]; A0A8I5ZWQ0 [REACH; PMID 14630916]; Kng1 [REACH; PMID 14630916]; Gh1 [REACH, Sparser; PMID 20032199]; Spink1 [REACH; PMID 30333494]; Dsg2 [REACH; PMID 26918609]; Ang2 [REACH, Sparser; PMID 19254952]; Arrb2 [REACH; PMID 19254952]; Il25 [REACH; PMID 27462789]; Cdcp1 [REACH; PMID 27495374]; Ptpro [REACH; PMID 25301722]; Rmc1 [REACH; PMID 20193126]; Nr1h4 [REACH; PMID 23119029]; Thbs1 [REACH; PMID 19129184]; A0A8J8XNH3 [REACH; PMID 22430206]; Lep [REACH, Sparser; PMID 21286276]; Fn1 [REACH; PMID 19948216]; A6HND0 [REACH; PMID 19245830]; Sorbs3 [REACH; PMID 20361963]; A6JN35 [REACH; PMID 33436543]; A6HB98 [REACH; PMID 34991250]; Plau [REACH; PMID 30241478]; A0A8I5ZKN1 [REACH; PMID 31588230]; Prag1 [REACH, Sparser; PMID 26215634]; Edn1 [RLIMS-P; PMID 22747786]; Hpse [Sparser; PMID 19074873]; A6KA19 [Sparser; PMID 20193126]; Tmed9 [Sparser; PMID 18957516]; Lcn2 [Sparser; PMID 18957516]; A6IGA8 [Sparser; PMID 25644759]; C1ql1 [Sparser; PMID 31920979]
4. Phosphorylation at Tyr1017 by Egf [BEL-Large-Corpus, REACH, Sparser; PMID 17563729, 17575160, 18253097, 19129184, 19895983, 21107857, 21649524, 22260327, 22388103, 23185569, 23613900, 26489763, 26821125, 27463710]; Ptpn2 [NCI-PID; PMID 10488121, 11479308, 9488479]; Hbegf [REACH, Sparser; PMID 19373441, 23888518]; Lyn [NCI-PID; PMID 11160627]; Gh1 [REACH, Sparser; PMID 20032199]; Thbs1 [REACH; PMID 19129184]; A0A8J8XNH3 [NCI-PID; PMID 11160627]; Sorbs3 [REACH; PMID 20361963]; Fyn [NCI-PID; PMID 11160627]; Blk [NCI-PID; PMID 11160627]; Lck [NCI-PID; PMID 11160627]; Hck [NCI-PID; PMID 11160627]; Fgr [NCI-PID; PMID 11160627]; Areg [REACH; PMID 22260327]; Reg4 [REACH, Sparser; PMID 19308687]; Kcnma1 [REACH; PMID 21787862]
5. Phosphorylation at Tyr1068 by Egf [BEL-Large-Corpus, REACH, Sparser; PMID 15958209, 17971399, 19129184, 19135477, 19895983, 20813200, 21532939, 21722395, 22216880, 22231447, 22260327, 22745586, 23027125, 24244711, 25301722, 27462018]; Ptpn2 [NCI-PID; PMID 10488121, 11479308, 9488479]; Hbegf [Sparser; PMID 19531065, 29274275, 30071291]; Ptpn1 [NCI-PID; PMID 11900546, 12424235, 9050838]; Areg [REACH, Sparser; PMID 18951974, 22260327, 23762360]; Src [NCI-PID, Reactome; PMID 11160627]; Lyn [NCI-PID; PMID 11160627]; A6JJR8 [BEL-Large-Corpus; PMID 17139251]; Thbs1 [REACH; PMID 19129184]; A6KM34 [REACH, RLIMS-P; PMID 22231447]; A0A8J8XNH3 [NCI-PID; PMID 11160627]; Prag1 [REACH, Sparser; PMID 26215634]; Fyn [NCI-PID; PMID 11160627]; Blk [NCI-PID; PMID 11160627]; Lck [NCI-PID; PMID 11160627]; Hck [NCI-PID; PMID 11160627]; Fgr [NCI-PID; PMID 11160627]; Cbl [REACH; PMID 32904620]; Tgfa [Sparser; PMID 21722395]; Hhex [REACH, Sparser; PMID 33338921]; A6JW94 [REACH; PMID 18687633]; A0A0G2JSI8 [Sparser; PMID 31601007]
6. Phosphorylation at Tyr1091 by Egf [REACH, Sparser; PMID 11728421, 14568001, 15453638, 16843263, 19166869, 19766894, 19895983, 21311755, 21649524, 21722395, 21858221, 22439932, 23027125, 23262208, 23527104, 23613900, 23912460, 23950932, 23951353, 24709886, 24967966, 25003232, 25174397, 25321192, 26246598, 26568478, 26942872, 27387652, 27564112, 28129778, 29617357, 30197274, 30644388, 31952541, 32217102, 33096942, 33202923, 34991250]; Ptpn2 [NCI-PID; PMID 10488121, 11479308, 9488479]; Hbegf [REACH, Sparser; PMID 19373441, 22529914, 27642633]; Tgfa [Sparser; PMID 21722395, 23155381, 34991250]; Btc [REACH, Sparser; PMID 15163624, 24440602]; Brs3 [REACH, Sparser; PMID 21712056, 29262666]; Jak2 [REACH, Sparser; PMID 23838182]; Lyn [NCI-PID; PMID 11160627]; Csk [RLIMS-P; PMID 12771140]; Gh1 [REACH, Sparser; PMID 20032199]; A0A8J8XNH3 [NCI-PID; PMID 11160627]; A6HND0 [REACH; PMID 28819180]; A6HB98 [REACH, Sparser; PMID 28325761]; Agt [Sparser; PMID 32923966]; Prag1 [REACH; PMID 26215634]; A6IGA8 [REACH; PMID 29184126]; C1ql1 [Sparser; PMID 31920979]; Tnf [REACH; PMID 29279286]; Fyn [NCI-PID; PMID 11160627]; Blk [NCI-PID; PMID 11160627]; Lck [NCI-PID; PMID 11160627]; Hck [NCI-PID; PMID 11160627]; Fgr [NCI-PID; PMID 11160627]; Grb2 [REACH; PMID 22761867]; A6K3N9 [REACH; PMID 29358688]; Abcg2 [REACH; PMID 21731744]; A0A8I6A0U3 [REACH; PMID 25321192]; Shc4 [REACH, Sparser; PMID 24430869]; Cbl [REACH; PMID 22239438]; Ptprs [REACH; PMID 29915291]; A6JCD9 [REACH; PMID 21712056]; Grp [REACH; PMID 21712056]; Hgf [REACH; PMID 23794705]; Mgat5 [REACH, Sparser; PMID 19236842]; Angptl4 [REACH; PMID 31717924]; Tsc1 [Sparser; PMID 24593867]; Anxa1 [REACH]
7. Phosphorylation at Tyr1109 by Egf [BEL-Large-Corpus, REACH; PMID 12771140, 17081983, 19129184, 19531623, 21303971, 26921391]; Ptpn2 [NCI-PID; PMID 10488121, 11479308, 9488479]; Jak2 [REACH; PMID 10459005]; Lyn [NCI-PID; PMID 11160627]; Il25 [REACH; PMID 27462789]; Thbs1 [REACH; PMID 19129184]; A0A8J8XNH3 [NCI-PID; PMID 11160627]; Fyn [NCI-PID; PMID 11160627]; Blk [NCI-PID; PMID 11160627]; Lck [NCI-PID; PMID 11160627]; Hck [NCI-PID; PMID 11160627]; Fgr [NCI-PID; PMID 11160627]; Cbl [REACH; PMID 22239438]; Ackr3 [REACH; PMID 26921391]; Socs6 [REACH; PMID 28751715]
8. Phosphorylation at Tyr1124 by Egfr [REACH; PMID 30890751]; Axl [REACH; PMID 28049763]; A0A8J8XNH3 [REACH; PMID 22430206]; A6HB98 [REACH; PMID 28325761]
9. Phosphorylation at Tyr1137 by Egf [BEL-Large-Corpus; PMID 17081983]
10. Phosphorylation at Tyr1171 by Egf [BEL-Large-Corpus, REACH, Sparser; PMID 17081983, 24096486, 25860930]; Ptpn2 [NCI-PID; PMID 10488121, 11479308, 9488479]; Lyn [NCI-PID; PMID 11160627]; A0A8J8XNH3 [NCI-PID; PMID 11160627]; Prag1 [Sparser; PMID 26215634]; Fyn [NCI-PID; PMID 11160627]; Blk [NCI-PID; PMID 11160627]; Lck [NCI-PID; PMID 11160627]; Hck [NCI-PID; PMID 11160627]; Fgr [NCI-PID; PMID 11160627]; Shc4 [RLIMS-P; PMID 24430869]
11. Phosphorylation at Tyr1196 by Egf [BEL-Large-Corpus, REACH, Sparser; PMID 17081983, 17575160, 18320059, 19129184, 19168569, 21303971, 24273605, 25158675, 26079946, 31178865, 32540611, 33788613, 34748042]; Src [NCI-PID, REACH, RLIMS-P, Reactome, Sparser; PMID 11160627, 17206861, 23449029, 26325669]; Ptpn2 [NCI-PID; PMID 10488121, 11479308, 9488479]; Frk [REACH, RLIMS-P, Sparser; PMID 25594057, 29348886, 33233470]; Agt [REACH, Sparser; PMID 21637383, 32923966]; Hbegf [REACH, Sparser; PMID 22529914, 28943431]; Tgfa [Sparser; PMID 23155381, 34991250]; Lyn [NCI-PID; PMID 11160627]; Tgfb1 [REACH, Sparser; PMID 28943431]; Gh1 [REACH; PMID 20032199]; Dsg2 [REACH; PMID 26918609]; Thbs1 [REACH; PMID 19129184]; A0A8J8XNH3 [NCI-PID; PMID 11160627]; Sorbs3 [REACH; PMID 20361963]; Plau [REACH; PMID 30241478]; Prag1 [Sparser; PMID 26215634]; Tnf [REACH, Sparser; PMID 23220022]; Fyn [NCI-PID; PMID 11160627]; Blk [NCI-PID; PMID 11160627]; Lck [NCI-PID; PMID 11160627]; Hck [NCI-PID; PMID 11160627]; Fgr [NCI-PID; PMID 11160627]; Cbl [RLIMS-P; PMID 23027125]; Ptprs [REACH; PMID 29915291]; Hgf [REACH, Sparser; PMID 23438512]; Fblim1 [REACH; PMID 22843679]; Postn [REACH, Sparser; PMID 24126683]; Hrgl1 [REACH; PMID 15748904]; Hrg [REACH; PMID 15748904]; Erbb4 [KEA; PMID 17570479]